MapMan bin: Chromatin organisation > post-translational histone modification > histone methylation > lysine methylation > COMPASS histone trimethylation complex > component RBL
Species: Spirodela polyrhiza
Database: MapMan bin assignment (MapMan store resource 545)
Identifier: 12.3.1.1.1.2
Parent bin: Chromatin organisation > post-translational histone modification > histone methylation > lysine methylation > COMPASS histone trimethylation complex

Genes assigned to this bin (1):
- spipo2g0094500
